Organism: Lotus japonicus
Source: MapMan bin assignment (PLAZA 5.0)

Genes assigned to this bin (1):
- Lj3g0016754

MapMan bin: RNA processing > pre-mRNA splicing > U2-type-intron-specific major spliceosome > U5 small nuclear ribonucleoprotein particle (snRNP) > protein factor (PRPF8/SUS2)
Identifier: 16.2.1.4.4
Parent bin: RNA processing > pre-mRNA splicing > U2-type-intron-specific major spliceosome > U5 small nuclear ribonucleoprotein particle (snRNP)
